Pathway: Phenylalanine, tyrosine and tryptophan biosynthesis - Mannheimia haemolytica USDA-ARS-USMARC-183
KEGG pathway mhq00400
Organism: Mannheimia haemolytica USDA-ARS-USMARC-183 (Prokaryotes > Bacteria > other Gammaproteobacteria > Mannheimia)
Derived from the reference map by orthology, which does not show that the pathway is active here.
Class: Metabolism > Amino acid metabolism

[Shikimate pathway, phosphoenolpyruvate + erythrose-4P => chorismate (module M00022, complete in this genome)]
Step 1: Phosphoenolpyruvate + D-Erythrose 4-phosphate => 2-Dehydro-3-deoxy-D-arabino-heptonate 7-phosphate. Phosphoenolpyruvate + D-Erythrose 4-phosphate + H2O <=> 2-Dehydro-3-deoxy-D-arabino-heptonate 7-phosphate + Orthophosphate (R01826, EC 2.5.1.54). Catalysed by 3-deoxy-7-phosphoheptulonate synthase: D650_10940, D650_7270.
Step 2: 2-Dehydro-3-deoxy-D-arabino-heptonate 7-phosphate => 3-Dehydroquinate. 2-Dehydro-3-deoxy-D-arabino-heptonate 7-phosphate <=> 3-Dehydroquinate + Orthophosphate (R03083, EC 4.2.3.4). Catalysed by 3-dehydroquinate synthase: D650_7580.
Step 3: 3-Dehydroquinate <=> 3-Dehydroshikimate. 3-Dehydroquinate <=> 3-Dehydroshikimate + H2O (R03084, EC 4.2.1.10). Catalysed by 3-dehydroquinate dehydratase II: aroQ (D650_25490).
Step 4: 3-Dehydroshikimate <=> Shikimate. Shikimate + NADP+ <=> 3-Dehydroshikimate + NADPH + H+ (R02413, EC 1.1.1.25). Catalysed by shikimate dehydrogenase: D650_6020.
Step 5: Shikimate => Shikimate 3-phosphate. ATP + Shikimate <=> ADP + Shikimate 3-phosphate (R02412, EC 2.7.1.71). Catalysed by shikimate kinase: D650_7570.
Step 6: Shikimate 3-phosphate <=> 5-O-(1-Carboxyvinyl)-3-phosphoshikimate. Phosphoenolpyruvate + Shikimate 3-phosphate <=> Orthophosphate + 5-O-(1-Carboxyvinyl)-3-phosphoshikimate (R03460, EC 2.5.1.19). Catalysed by 3-phosphoshikimate 1-carboxyvinyltransferase: aroA (D650_15880).
Step 7: 5-O-(1-Carboxyvinyl)-3-phosphoshikimate => Chorismate. 5-O-(1-Carboxyvinyl)-3-phosphoshikimate <=> Chorismate + Orthophosphate (R01714, EC 4.2.3.5). Catalysed by chorismate synthase: D650_17140.

[Tryptophan biosynthesis, chorismate => tryptophan (module M00023, complete in this genome)]
Step 1: Chorismate => Anthranilate. Chorismate + Ammonia <=> Anthranilate + Pyruvate + H2O (R00985, EC 4.1.3.27). Catalysed by anthranilate synthase component I: D650_21270; anthranilate synthase component II: D650_21280. Alternatively: Chorismate + L-Glutamine <=> Anthranilate + Pyruvate + L-Glutamate (R00986, EC 4.1.3.27). Catalysed by anthranilate synthase component I: D650_21270; anthranilate synthase component II: D650_21280.
Step 2: Anthranilate <=> N-(5-Phospho-D-ribosyl)anthranilate. N-(5-Phospho-D-ribosyl)anthranilate + Diphosphate <=> Anthranilate + 5-Phospho-alpha-D-ribose 1-diphosphate (R01073, EC 2.4.2.18). Catalysed by anthranilate phosphoribosyltransferase: trpD (D650_21300).
Step 3: N-(5-Phospho-D-ribosyl)anthranilate <=> 1-(2-Carboxyphenylamino)-1-deoxy-D-ribulose 5-phosphate (R03509, EC 5.3.1.24). Catalysed by indole-3-glycerol phosphate synthase / phosphoribosylanthranilate isomerase: D650_17570.
Step 4: 1-(2-Carboxyphenylamino)-1-deoxy-D-ribulose 5-phosphate <=> Indoleglycerol phosphate. 1-(2-Carboxyphenylamino)-1-deoxy-D-ribulose 5-phosphate <=> Indoleglycerol phosphate + CO2 + H2O (R03508, EC 4.1.1.48). Catalysed by indole-3-glycerol phosphate synthase / phosphoribosylanthranilate isomerase: D650_17570.
Step 5: Indoleglycerol phosphate <=> L-Tryptophan. L-Serine + Indoleglycerol phosphate <=> L-Tryptophan + D-Glyceraldehyde 3-phosphate + H2O (R02722, EC 4.2.1.20). Catalysed by tryptophan synthase alpha chain: D650_13630; tryptophan synthase beta chain: trpB (D650_13640).

[Phenylalanine biosynthesis, chorismate => phenylpyruvate => phenylalanine (module M00024, partly present)]
Step 1: Chorismate <=> Prephenate (R01715, EC 5.4.99.5). Catalysed by chorismate mutase / prephenate dehydratase: D650_21640; chorismate mutase / prephenate dehydrogenase: D650_7280.
Step 2: Prephenate => Phenylpyruvate. Prephenate <=> Phenylpyruvate + H2O + CO2 (R01373, EC 4.2.1.51). Catalysed by chorismate mutase / prephenate dehydratase: D650_21640.
Step 3: Phenylpyruvate <=> L-Phenylalanine. L-Phenylalanine + 2-Oxoglutarate <=> Phenylpyruvate + L-Glutamate (R00694, EC 2.6.1.1, 2.6.1.9). Catalysed by aspartate aminotransferase: D650_11570; histidinol-phosphate aminotransferase: D650_15890, D650_4600.

[Tyrosine biosynthesis, chorismate => HPP => tyrosine (module M00025, partly present)]
Step 1: Chorismate <=> Prephenate. Reaction R01715 (D650_21640, D650_7280), as in step 1 of module M00024.
Step 2: Prephenate <=> 3-(4-Hydroxyphenyl)pyruvate. Prephenate + NAD+ <=> 3-(4-Hydroxyphenyl)pyruvate + CO2 + NADH + H+ (R01728, EC 1.3.1.12). Catalysed by chorismate mutase / prephenate dehydrogenase: D650_7280.
Step 3: 3-(4-Hydroxyphenyl)pyruvate <=> L-Tyrosine. L-Tyrosine + 2-Oxoglutarate <=> 3-(4-Hydroxyphenyl)pyruvate + L-Glutamate (R00734, EC 2.6.1.1, 2.6.1.9). Catalysed by aspartate aminotransferase: D650_11570; histidinol-phosphate aminotransferase: D650_15890, D650_4600.

[Further reactions]
* L-Arogenate => L-Phenylalanine. L-Arogenate <=> L-Phenylalanine + H2O + CO2 (R00691, EC 4.2.1.51). Catalysed by chorismate mutase / prephenate dehydratase: D650_21640.
* Indoleglycerol phosphate <=> Indole. Indoleglycerol phosphate <=> Indole + D-Glyceraldehyde 3-phosphate (R02340, EC 4.2.1.20). Catalysed by tryptophan synthase alpha chain: D650_13630; tryptophan synthase beta chain: trpB.
* Indole => L-Tryptophan. L-Serine + Indole <=> L-Tryptophan + H2O (R00674, EC 4.2.1.20). Catalysed by tryptophan synthase alpha chain: D650_13630; tryptophan synthase beta chain: trpB.

[Modules complete in this genome]
* Shikimate pathway, phosphoenolpyruvate + erythrose-4P => chorismate (M00022)
* Tryptophan biosynthesis, chorismate => tryptophan (M00023)
